# Tryptophan metabolism - Chromobacterium violaceum
KEGG pathway cvi00380
Organism: Chromobacterium violaceum (Prokaryotes > Bacteria > Betaproteobacteria > Chromobacterium)
Projected from a reference pathway through KEGG orthologs, so not all of it need apply to this organism.
Class: Metabolism > Amino acid metabolism

Reactions:
  L-Tryptophan => Indole. L-Tryptophan + H2O <=> Indole + Pyruvate + Ammonia (R00673, EC 4.1.99.1). Catalysed by tryptophanase: tnaA (CV_1163).
  3-Hydroxyanthranilate => Cinnavalininate. 2 3-Hydroxyanthranilate + 4 Oxygen <=> Cinnavalininate + 2 Superoxide + 2 Hydrogen peroxide + 2 H+ (R02670, EC 1.11.1.6). Catalysed by catalase: katE (CV_3549).
  2-Oxoadipate => Glutaryl-CoA. 2-Oxoadipate + CoA + NAD+ <=> Glutaryl-CoA + CO2 + NADH + H+ (R01933, EC 1.2.1.-). Catalysed by dihydrolipoyl dehydrogenase: lpdA1 (CV_0528), lpdA2 (CV_1074), CV_2037; 2-oxoglutarate dehydrogenase E2 component (dihydrolipoamide succinyltransferase): sucB (CV_1072).
  Glutaryl-CoA => Crotonoyl-CoA. Glutaryl-CoA + Electron-transferring flavoprotein <=> Crotonoyl-CoA + Reduced electron-transferring flavoprotein + CO2 (R02488, EC 1.3.8.6). Catalysed by glutaryl-CoA dehydrogenase: CV_3918.
  Acetoacetyl-CoA => Acetyl-CoA. 2 Acetyl-CoA <=> CoA + Acetoacetyl-CoA (R00238, EC 2.3.1.9). Catalysed by acetyl-CoA C-acetyltransferase: atoB (CV_2088), phaA (CV_2790).
